Organism: Chara braunii
Source: MapMan bin assignment (PLAZA 5.0)

Subgroup 1 (1):
CBR_g18710

Subgroup 2 (1):
CBR_g30450

MapMan bin: DNA damage response > base excision repair (BER) > apurinic/apyrimidinic (AP) endonuclease activities
Identifier: 14.5.10
Parent bin: DNA damage response > base excision repair (BER)
Child terms with annotated genes: DNA damage response > base excision repair (BER) > apurinic/apyrimidinic (AP) endonuclease activities > AP-endonuclease (APE2) (1); DNA damage response > base excision repair (BER) > apurinic/apyrimidinic (AP) endonuclease activities > AP-endonuclease (ARP) (1)
